Glyma.02G082800 targets
Glycine max, PlantRegMap

Method: promoter scan with the factor's binding motif, no further support

Genes with the motif in their promoter (509):
Glyma.14G156800, Glyma.13G225200, Glyma.09G171600, Glyma.03G114900, Glyma.11G107700, Glyma.14G143200, Glyma.06G004900, Glyma.09G027500, Glyma.11G006900, Glyma.10G271600, Glyma.U045000, Glyma.16G092200, Glyma.20G125400, Glyma.18G163000, Glyma.15G012300, Glyma.17G202700, Glyma.10G275200, Glyma.01G189000, Glyma.06G216300, Glyma.06G036600, Glyma.11G043900, Glyma.09G020700, Glyma.19G105100, Glyma.16G095300, Glyma.08G360200,
Glyma.13G080000, Glyma.16G118100, Glyma.04G009200, Glyma.19G239500, Glyma.06G128700, Glyma.09G219600, Glyma.15G258500, Glyma.17G007700, Glyma.03G125000, Glyma.18G148400, Glyma.09G119200, Glyma.09G241000, Glyma.18G249100, Glyma.13G137300, Glyma.01G234300, Glyma.15G172100, Glyma.06G218400, Glyma.04G021200, Glyma.06G022500, Glyma.06G134000, Glyma.08G097000, Glyma.04G143400, Glyma.05G131600, Glyma.08G056600, Glyma.10G182000,
Glyma.U036100, Glyma.18G011700, Glyma.13G058800, Glyma.20G067700, Glyma.07G184700, Glyma.02G258500, Glyma.06G106300, Glyma.07G237500, Glyma.14G030900, Glyma.08G274800, Glyma.07G077900, Glyma.18G097800, Glyma.04G160600, Glyma.04G193600, Glyma.10G153400, Glyma.20G118600, Glyma.19G144000, Glyma.12G159300, Glyma.U009200, Glyma.02G262300, Glyma.01G104900, Glyma.08G220500, Glyma.12G102000, Glyma.06G108700, Glyma.15G231000,
Glyma.08G128300, Glyma.12G125900, Glyma.13G343800, Glyma.01G020600, Glyma.10G211900, Glyma.06G281200, Glyma.08G047300, Glyma.03G188900, Glyma.01G162000, Glyma.13G370100, Glyma.03G242100, Glyma.20G054400, Glyma.05G244500, Glyma.05G072000, Glyma.15G078200, Glyma.12G123800, Glyma.04G231200, Glyma.10G253300, Glyma.12G126700, Glyma.13G322800, Glyma.18G289700, Glyma.15G030500, Glyma.04G120400, Glyma.05G034000, Glyma.12G182400,
Glyma.07G252900, Glyma.06G282200, Glyma.13G069900, Glyma.08G345200, Glyma.07G166600, Glyma.04G209500, Glyma.19G225200, Glyma.10G184500, Glyma.09G219300, Glyma.04G177300, Glyma.04G170000, Glyma.02G213700, Glyma.03G090300, Glyma.14G141100, Glyma.19G157300, Glyma.12G050200, Glyma.13G149800, Glyma.08G204800, Glyma.18G131900, Glyma.19G048000, Glyma.17G021700, Glyma.14G131700, Glyma.16G055800, Glyma.20G076300, Glyma.06G240300,
Glyma.12G021300, Glyma.08G008600, Glyma.13G027600, Glyma.08G009600, Glyma.06G119300, Glyma.18G117900, Glyma.12G161400, Glyma.15G212900, Glyma.02G033100, Glyma.12G156300, Glyma.05G202200, Glyma.07G267000, Glyma.13G226800, Glyma.04G175800, Glyma.14G207200, Glyma.07G122600, Glyma.14G125200, Glyma.16G017900, Glyma.08G050100, Glyma.17G036100, Glyma.07G052600, Glyma.06G281900, Glyma.11G119600, Glyma.15G227400, Glyma.02G084300,
Glyma.02G307800, Glyma.08G138100, Glyma.09G136700, Glyma.13G312200, Glyma.12G171900, Glyma.06G306800, Glyma.14G077700, Glyma.03G246000, Glyma.17G035300, Glyma.10G265300, Glyma.10G025600, Glyma.01G158000, Glyma.06G139500, Glyma.06G293800, Glyma.19G192500, Glyma.19G114100, Glyma.18G077700, Glyma.17G157700, Glyma.03G093100, Glyma.03G254200, Glyma.06G278400, Glyma.17G102300, Glyma.12G127100, Glyma.18G130600, Glyma.13G314600,
Glyma.08G096200, Glyma.04G179800, Glyma.16G123500, Glyma.16G131800, Glyma.04G058500, Glyma.09G204200, Glyma.19G021700, Glyma.06G087600, Glyma.18G050000, Glyma.02G212800, Glyma.19G250800, Glyma.09G251400, Glyma.17G199000, Glyma.13G151500, Glyma.18G236400, Glyma.11G230300, Glyma.17G134400, Glyma.01G086400, Glyma.10G272600, Glyma.03G013500, Glyma.02G296100, Glyma.16G086400, Glyma.09G101900, Glyma.04G255200, Glyma.10G064200,
Glyma.15G054400, Glyma.03G090600, Glyma.12G124200, Glyma.03G217600, Glyma.07G230000, Glyma.15G079800, Glyma.07G179300, Glyma.14G019600, Glyma.18G037100, Glyma.11G201800, Glyma.01G109200, Glyma.13G125800, Glyma.06G282800, Glyma.03G093200, Glyma.13G049500, Glyma.02G068600, Glyma.06G085700, Glyma.06G067800, Glyma.16G161700, Glyma.15G220300, Glyma.08G112500, Glyma.08G273100, Glyma.06G145200, Glyma.19G251700, Glyma.01G082400,
Glyma.20G139200, Glyma.19G092100, Glyma.05G075000, Glyma.06G221500, Glyma.06G003900, Glyma.13G235700, Glyma.12G126500, Glyma.20G125300, Glyma.15G182800, Glyma.08G041800, Glyma.06G119900, Glyma.11G157800, Glyma.U017500, Glyma.19G185500, Glyma.05G012300, Glyma.05G103700, Glyma.16G068500, Glyma.20G212900, Glyma.13G170300, Glyma.13G363500, Glyma.06G149700, Glyma.13G257000, Glyma.10G266800, Glyma.20G067400, Glyma.08G366700,
Glyma.03G223400, Glyma.12G034700, Glyma.11G116600, Glyma.19G237800, Glyma.15G007200, Glyma.19G120200, Glyma.08G124300, Glyma.17G044900, Glyma.10G193300, Glyma.03G199400, Glyma.17G021600, Glyma.19G051400, Glyma.05G226500, Glyma.14G082000, Glyma.10G164900, Glyma.12G124400, Glyma.06G280700, Glyma.18G099200, Glyma.17G017700, Glyma.12G125800, Glyma.20G056000, Glyma.01G046100, Glyma.07G189500, Glyma.17G085200, Glyma.08G127300,
Glyma.18G287700, Glyma.06G118300, Glyma.14G115700, Glyma.18G069600, Glyma.20G136500, Glyma.03G103100, Glyma.19G045100, Glyma.12G172300, Glyma.07G187700, Glyma.07G042500, Glyma.09G219500, Glyma.20G034900, Glyma.06G134100, Glyma.12G124900, Glyma.11G061100, Glyma.04G176000, Glyma.02G002100, Glyma.14G166000, Glyma.05G116800, Glyma.10G107800, Glyma.04G121900, Glyma.17G122200, Glyma.07G256500, Glyma.03G167200, Glyma.17G191300,
Glyma.08G355300, Glyma.17G090500, Glyma.17G115200, Glyma.12G153600, Glyma.16G052400, Glyma.02G270900, Glyma.06G004300, Glyma.07G073200, Glyma.14G205600, Glyma.13G095200, Glyma.03G027200, Glyma.06G066200, Glyma.06G021400, Glyma.19G015100, Glyma.06G273800, Glyma.09G247700, Glyma.15G030600, Glyma.18G053000, Glyma.11G153800, Glyma.08G071900, Glyma.06G278200, Glyma.07G173700, Glyma.05G197900, Glyma.17G155600, Glyma.06G106900,
Glyma.01G061700, Glyma.06G009100, Glyma.19G013000, Glyma.14G151000, Glyma.20G146700, Glyma.10G034500, Glyma.02G002700, Glyma.06G273200, Glyma.08G357000, Glyma.12G125000, Glyma.07G089800, Glyma.13G128500, Glyma.06G166300, Glyma.02G219400, Glyma.09G155900, Glyma.10G267400, Glyma.15G059900, Glyma.U042400, Glyma.19G009400, Glyma.10G269900, Glyma.01G081700, Glyma.07G251300, Glyma.06G282100, Glyma.05G091600, Glyma.12G239200,
Glyma.10G064300, Glyma.12G022900, Glyma.08G338200, Glyma.20G027900, Glyma.08G173600, Glyma.14G006300, Glyma.12G124100, Glyma.05G042100, Glyma.13G244200, Glyma.20G004300, Glyma.11G071200, Glyma.08G354100, Glyma.06G273000, Glyma.07G135100, Glyma.15G084000, Glyma.04G060900, Glyma.13G176800, Glyma.06G268700, Glyma.15G270800, Glyma.20G068200, Glyma.05G231300, Glyma.20G018600, Glyma.17G076500, Glyma.10G065000, Glyma.02G301800,
Glyma.20G085500, Glyma.08G119000, Glyma.20G068500, Glyma.18G110800, Glyma.12G098100, Glyma.12G128900, Glyma.11G134800, Glyma.16G000200, Glyma.13G184900, Glyma.19G072700, Glyma.15G228200, Glyma.19G127900, Glyma.18G235300, Glyma.07G150400, Glyma.06G281300, Glyma.01G217800, Glyma.10G018900, Glyma.14G127500, Glyma.05G023400, Glyma.12G126800, Glyma.20G065800, Glyma.06G220600, Glyma.04G117600, Glyma.02G256100, Glyma.11G141700,
Glyma.10G013300, Glyma.11G085400, Glyma.14G111600, Glyma.10G145400, Glyma.03G063500, Glyma.U011400, Glyma.09G222100, Glyma.09G219800, Glyma.20G090100, Glyma.15G245000, Glyma.06G071200, Glyma.12G119500, Glyma.19G218700, Glyma.10G096600, Glyma.20G058600, Glyma.12G126100, Glyma.01G000700, Glyma.04G110500, Glyma.05G086400, Glyma.07G167700, Glyma.06G092800, Glyma.04G180300, Glyma.14G052700, Glyma.09G002200, Glyma.05G201200,
Glyma.10G195200, Glyma.17G065000, Glyma.02G096200, Glyma.08G056500, Glyma.05G240400, Glyma.11G014400, Glyma.U041700, Glyma.03G098200, Glyma.03G030800, Glyma.09G240400, Glyma.20G003600, Glyma.02G189600, Glyma.04G151900, Glyma.17G225400, Glyma.15G088400, Glyma.05G142900, Glyma.10G111000, Glyma.17G065200, Glyma.07G267400, Glyma.02G013300, Glyma.10G245800, Glyma.12G034600, Glyma.12G131300, Glyma.02G012700, Glyma.06G273500,
Glyma.11G253300, Glyma.13G117800, Glyma.13G148700, Glyma.13G144600, Glyma.18G256000, Glyma.06G280800, Glyma.17G046100, Glyma.17G124400, Glyma.16G195500, Glyma.10G110800, Glyma.04G079400, Glyma.18G049900, Glyma.20G057700, Glyma.04G203900, Glyma.20G067800, Glyma.09G219700, Glyma.01G231600, Glyma.12G122900, Glyma.08G079700, Glyma.17G195200, Glyma.06G163900, Glyma.17G016300, Glyma.05G082800, Glyma.01G169600, Glyma.08G005200,
Glyma.18G053400, Glyma.15G112500, Glyma.12G128700, Glyma.13G110200, Glyma.17G005800, Glyma.06G102300, Glyma.05G112500, Glyma.08G117800, Glyma.20G093500, Glyma.08G359400, Glyma.13G226400, Glyma.16G131400, Glyma.14G186500, Glyma.15G057900, Glyma.11G073700, Glyma.10G254800, Glyma.01G104500, Glyma.02G190400, Glyma.07G095100, Glyma.03G238900, Glyma.08G309000, Glyma.11G008600, Glyma.08G195900, Glyma.11G228100, Glyma.11G250200,
Glyma.13G341500, Glyma.08G222200, Glyma.10G219800, Glyma.18G118500, Glyma.12G126400, Glyma.10G188600, Glyma.07G113200, Glyma.U009700, Glyma.18G129200
